A KEGG organism pathway
Organism: Xanthomonas citri subsp. citri 306 (Prokaryotes > Bacteria > other Gammaproteobacteria > Xanthomonas)
Projected from a reference pathway through KEGG orthologs, so not all of it need apply to this organism.

## Reactions
Benzaldehyde => Benzoate. Benzaldehyde + NAD+ + H2O <=> Benzoate + NADH + H+ (R01419, EC 1.2.1.28). Catalysed by benzaldehyde dehydrogenase (NAD): xylC (XAC0354).
3-Hydroxybenzaldehyde => 3-Hydroxybenzoate. 3-Hydroxybenzaldehyde + NAD+ + H2O <=> 3-Hydroxybenzoate + NADH + H+ (R07667, EC 1.2.1.28). Catalysed by benzaldehyde dehydrogenase (NAD): xylC.
4-Hydroxybenzaldehyde => 4-Hydroxybenzoate. 4-Hydroxybenzaldehyde + NAD+ + H2O <=> 4-Hydroxybenzoate + NADH + H+ (R01293, EC 1.2.1.28). Catalysed by benzaldehyde dehydrogenase (NAD): xylC.
3-Chloro-2-methyldienelactone => 3-Chloro-2-methylmaleylacetate. 3-Chloro-2-methyldienelactone + H2O <=> 3-Chloro-2-methylmaleylacetate (R09220, EC 3.1.1.45). Catalysed by carboxymethylenebutenolidase: XAC2736.
2-Chloro-5-methyl-cis-dienelactone => 2-Chloro-5-methylmaleylacetate. 2-Chloro-5-methyl-cis-dienelactone + H2O <=> 2-Chloro-5-methylmaleylacetate (R09222, EC 3.1.1.45). Catalysed by carboxymethylenebutenolidase: XAC2736.

Name of this pathway: Toluene degradation - Xanthomonas citri subsp. citri 306
KEGG pathway xac00623
Class: Metabolism > Xenobiotics biodegradation and metabolism
